# Phytohormone action > gibberellin > transport

Organism: Lonicera japonica
Source: MapMan bin assignment (PLAZA 5.0)

Phytohormone action > gibberellin > transport > multi-functional transporter (NPF3.1) (1):
Lj6A760G42

Identifier: 11.6.4
Parent bin: Phytohormone action > gibberellin
Child terms with annotated genes: Phytohormone action > gibberellin > transport > multi-functional transporter (NPF3.1) (1)
